Solute transport > carrier-mediated transport > IT-type transporter superfamily > di-/tricarboxylate transporter *(TDT)
Solanum tuberosum, MapMan bin assignment (Mercator4 v7, UniTato)

Identifier: 24.2.6.4
Parent bin: Solute transport > carrier-mediated transport > IT-type transporter superfamily

Genes assigned to this bin (1):
- Soltu.DM.11G000570
